One subsystem of EMBL GEMs Sedimenticola thiotaurini SIP G1, a genome-scale metabolic model of Sedimenticola thiotaurini SIP G1: 4 reactions.
The model file names no subsystems; reactions are grouped by the subsystem or pathway that their identifiers have in BiGG, VMH, KEGG or MetaCyc, so a group may be only a fragment of its pathway.

reaction | equation | compartment | EC | gene rule | PMID
PLCD | H2O + Phosphatidyl 1D myo inositol -> 1,2-Diacyl-sn-glycerol (dihexadecanoyl, n-C16:0) + H+ + 1D-myo-Inositol 1-phosphate | cytosol | - | - | -
PLIPA1E160 | H2O + Phosphatidylethanolamine (dihexadecanoyl, n-C16:0) -> 2-Acyl-sn-glycero-3-phosphoethanolamine (n-C16:0) + H+ + Hexadecanoate (n-C16:0) | cytosol | 3.1.1.32 | - | -
PLIPA1E180 | H2O + Phosphatidylethanolamine (dioctadecanoyl, n-C18:0) -> 2-Acyl-sn-glycero-3-phosphoethanolamine (n-C18:0) + H+ + Octadecanoate (n-C18:0) | cytosol | 3.1.1.32 | - | -
FAS200 | 3 H+ + Malonyl-CoA + 2 Nicotinamide adenine dinucleotide phosphate - reduced + Octadecanoate (n-C18:0) -> CO2 + Coenzyme A + H2O + 2 Nicotinamide adenine dinucleotide phosphate + Arachidic acid | cytosol | - | - | -

Subsystem: Fatty Acid Metabolism